A KEGG organism pathway
Organism: Microcebus murinus (gray mouse lemur) (Eukaryotes > Animals > Mammals > Primates)
Genes are placed on KEGG's reference pathway by orthology. The organism may not use every step.

Genes:
* GET3 (105885516): ATPase ASNA1 [K01551; EC 7.3.2.7, 7.3.-.-]
* SRP14 (105872428): signal recognition particle subunit SRP14 [K03104]
* SRP19 (105870855): signal recognition particle subunit SRP19 [K03105]
* SRP54 (105855489): signal recognition particle subunit SRP54 [K03106; EC 3.6.5.4]
* SRP68 (105878962): signal recognition particle subunit SRP68 [K03107]
* SRP72 (105867853): signal recognition particle subunit SRP72 [K03108]
* OXA1L (105864717): mitochondrial inner membrane protein OXA1L [K03217]
* SEC61G (105877220): protein transport protein Sec61 subunit gamma [K07342]
* SEC61B (105873780): protein transport protein Sec61 subunit beta [K09481]
* HSPA5 (105875192): 78 kDa glucose-regulated protein [K09490; EC 5.6.1.10]
* SEC63 (105864962): translocation protein SEC63 homolog [K09540]
* IMMP1L (105883063): mitochondrial inner membrane protease subunit 1 [K09647; EC 3.4.21.-]
* IMMP2L (105861725): mitochondrial inner membrane protease subunit 2 isoform X1 [K09648; EC 3.4.21.-]
* SEC61A1 (105864878): protein transport protein Sec61 subunit alpha-like [K10956]
* SEC61A2 (105871989): protein transport protein Sec61 subunit alpha [K10956]
* 105885928: protein transport protein Sec61 subunit alpha-like [K10956]
* SRPRB (105872659): signal recognition particle receptor subunit beta [K12272]
* SEC62 (105879186): translocation protein SEC62 [K12275]
* 105856976: signal peptidase complex subunit 1 [K12946; EC 3.4.-.-]
* SPCS1 (105875054): signal peptidase complex subunit 1 [K12946; EC 3.4.-.-]
* SPCS2 (105860352): signal peptidase complex subunit 2 [K12947; EC 3.4.-.-]
* SPCS3 (105874666): signal peptidase complex subunit 3 [K12948; EC 3.4.-.-]
* SEC11C (105860626): signal peptidase I [K13280; EC 3.4.21.89]
* SEC11A (105870587): signal peptidase I [K13280; EC 3.4.21.89]
* SRPRA (105875356): signal recognition particle receptor subunit alpha [K13431]
* SGTA (105873978): small glutamine-rich tetratricopeptide repeat-containing protein alpha [K16365]
* GET1 (105880603): tail-anchored protein insertion receptor WRB isoform X1 [K22384]
* GET4 (105868359): Golgi to ER traffic protein 4 homolog isoform X1 [K23387]
* UBL4B (105863971): LOW QUALITY PROTEIN: ubiquitin-like protein 4B [K23388]
* UBL4A (105867819): ubiquitin-like protein 4A [K23388]
* BAG6 (105858126): large proline-rich protein BAG6 isoform X1 [K23390]
* TMEM208 (105858992): SRP-independent targeting protein 2 [K27164]

This pathway is Protein export - Microcebus murinus (gray mouse lemur).
KEGG pathway mmur03060
Class: Genetic Information Processing > Folding, sorting and degradation
